# Phytohormone action > signalling peptides > CRP (cysteine-rich-peptide) category > EC1-peptide activity > EC1-precursor polypeptide

Organism: Triticum turgidum
Source: MapMan bin assignment (PLAZA 5.0)

Genes assigned to this bin (7):
TRITD4Av1G054970, TRITD4Av1G160660, TRITD4Bv1G118630, TRITD7Av1G240670, TRITD7Av1G240680, TRITD7Bv1G190060, TRITD7Bv1G190070

Identifier: 11.10.2.5.1
Parent bin: Phytohormone action > signalling peptides > CRP (cysteine-rich-peptide) category > EC1-peptide activity
